Organism: Mus musculus (translated from human by orthology)

Regulation collected from pathway and interaction resources:
Ar (Androgen receptor) regulates transcription of [this gene product] [HTRIdb; PMID 20610535]
Foxp3 (Forkhead box protein P3) regulates transcription of [this gene product] [HTRIdb; PMID 20554955]
Tp53 (Cellular tumor antigen p53) represses transcription of [this gene product] [ExTRI, NTNU.Curated, PAZAR, DoRothEA confidence D; PMID 23334421]
Binding partners, no direction known: [this gene product] [HINT, HPRD; PMID 10467136, 10700286, 10913357, 12121650, 12962632, 33554057]

Target: Me2
Identifier: Q99KE1
Protein name: NAD-dependent malic enzyme, mitochondrial